7,8-dihydroneopterin triphosphate biosynthesis in Emiliania huxleyi CCMP1516

Class: Cofactor biosynthesis. Proteins placed by automatic annotation (unreviewed entries).

Other members. Genes: EMIHUDRAFT_73174 (A0A0D3JXC0)
